Ligand: HBEGF
Organism: Canis lupus familiaris

Receptors in cell-cell communication lists:
1. CD44 (CD44 antigen (Fragment)): listed by ConnectomeDB2025; inferred from the human pair; PMID 7532176
2. CD9: listed by ConnectomeDB2025; inferred from the human pair; PMID 11735113
3. EGFR: listed by ConnectomeDB2025; inferred from the human pair; PMID 11228164, 12725245, 9135143
4. ERBB2 (Receptor tyrosine-protein kinase erbB-2): listed by ConnectomeDB2025; inferred from the human pair; PMID 12958167
5. ERBB3: listed by ConnectomeDB2025; inferred from the human pair; PMID 8626392
6. ERBB4: listed by ConnectomeDB2025; inferred from the human pair; PMID 9135143